Organism: Triticum turgidum
Source: MapMan bin assignment (PLAZA 5.0)

Genes assigned to this bin (3):
- TRITD3Av1G245260
- TRITD3Av1G262400
- TRITD3Bv1G236900

MapMan bin: Protein modification > glycosylation > N-linked glycosylation > complex N-glycan maturation > class-I glucosidase I
Identifier: 18.1.1.6.1
Parent bin: Protein modification > glycosylation > N-linked glycosylation > complex N-glycan maturation
